# Cyanoamino acid metabolism - Clostridium manihotivorum
KEGG pathway cmah00460
Organism: Clostridium manihotivorum (Prokaryotes > Bacteria > Clostridia > Clostridium)
Genes are placed on KEGG's reference pathway by orthology. The organism may not use every step.
Class: Metabolism > Metabolism of other amino acids

Reactions
  L-Asparagine => L-Aspartate. L-Asparagine + H2O <=> L-Aspartate + Ammonia (R00485, EC 3.5.1.1). Catalysed by L-asparaginase: C1I91_17375.
  Dhurrin => (S)-4-Hydroxymandelonitrile. Dhurrin + H2O <=> (S)-4-Hydroxymandelonitrile + beta-D-Glucose (R10035, EC 3.2.1.21). Catalysed by beta-glucosidase: C1I91_09060, C1I91_12615, C1I91_16315, C1I91_16330.
  Glycine <=> L-Serine. 5,10-Methylenetetrahydrofolate + Glycine + H2O <=> Tetrahydrofolate + L-Serine (R00945, EC 2.1.2.1). Catalysed by glycine hydroxymethyltransferase: C1I91_09880.
  Prunasin => Mandelonitrile. Prunasin + H2O <=> Mandelonitrile + D-Glucose (R02558, EC 3.2.1.21). Catalysed by beta-glucosidase: C1I91_09060, C1I91_12615, C1I91_16315, C1I91_16330.
  Amygdalin => Prunasin. Prunasin + D-Glucose <=> Amygdalin + H2O (R02985, EC 3.2.1.21). Catalysed by beta-glucosidase: C1I91_09060, C1I91_12615, C1I91_16315, C1I91_16330.
  Lotaustralin => (2R)-2-Hydroxy-2-methylbutanenitrile. Lotaustralin + H2O <=> (2R)-2-Hydroxy-2-methylbutanenitrile + beta-D-Glucose (R10039, EC 3.2.1.21). Catalysed by beta-glucosidase: C1I91_09060, C1I91_12615, C1I91_16315, C1I91_16330.
  Linamarin => Acetone cyanohydrin. Linamarin + H2O <=> Acetone cyanohydrin + beta-D-Glucose (R10040, EC 3.2.1.21). Catalysed by beta-glucosidase: C1I91_09060, C1I91_12615, C1I91_16315, C1I91_16330.
